Protein pupylation in Mycolicibacterium arabiense

Class: Protein modification. Proteins placed by automatic annotation (unreviewed entries).

Other members. Genes: pafA (MARA_06180, A0A7I7RSK4)
